Vitamin B6 metabolism - Devosia rhizosphaerae
KEGG pathway dri00750
Organism: Devosia rhizosphaerae (Prokaryotes > Bacteria > Alphaproteobacteria > Devosia)
The steps and any description are KEGG's general ones. This genome's genes are matched to them by orthology.
Only part of this genome's gene assignments is listed here.
Class: Metabolism > Metabolism of cofactors and vitamins

Reactions:
O-Phospho-4-hydroxy-L-threonine => 2-Amino-3-oxo-4-phosphonooxybutyrate. O-Phospho-4-hydroxy-L-threonine + NAD+ <=> 2-Amino-3-oxo-4-phosphonooxybutyrate + NADH + H+ (R05681, EC 1.1.1.262). Catalysed by 4-hydroxythreonine-4-phosphate dehydrogenase: pdxA (QOV41_14320).
2-Amino-3-oxo-4-phosphonooxybutyrate => 3-Amino-2-oxopropyl phosphate. 2-Amino-3-oxo-4-phosphonooxybutyrate <=> 3-Amino-2-oxopropyl phosphate + CO2 (R07406, EC 1.1.1.262). Catalysed by 4-hydroxythreonine-4-phosphate dehydrogenase: pdxA.
Pyridoxine phosphate => Pyridoxal phosphate. Pyridoxine phosphate + Oxygen <=> Hydrogen peroxide + Pyridoxal phosphate (R00278, EC 1.4.3.5). Catalysed by pyridoxamine 5'-phosphate oxidase: pdxH (QOV41_16150).
O-Phospho-4-hydroxy-L-threonine => 4-Hydroxy-L-threonine. O-Phospho-4-hydroxy-L-threonine + H2O <=> 4-Hydroxy-L-threonine + Orthophosphate (R05086, EC 4.2.3.1). Catalysed by threonine synthase: thrC (QOV41_16500).
Pyridoxine <=> Pyridoxal. Pyridoxine + Oxygen <=> Pyridoxal + Hydrogen peroxide (R01711, EC 1.4.3.5). Catalysed by pyridoxamine 5'-phosphate oxidase: pdxH.
Pyridoxamine phosphate => Pyridoxal phosphate. Pyridoxamine phosphate + H2O + Oxygen <=> Pyridoxal phosphate + Ammonia + Hydrogen peroxide (R00277, EC 1.4.3.5). Catalysed by pyridoxamine 5'-phosphate oxidase: pdxH.
Pyridoxamine <=> Pyridoxal. Pyridoxamine + H2O + Oxygen <=> Pyridoxal + Ammonia + Hydrogen peroxide (R01710, EC 1.4.3.5). Catalysed by pyridoxamine 5'-phosphate oxidase: pdxH.
